superpathway of L-threonine biosynthesis

Organism: Oropetium thomaeum
Source: OthomaeumCyc enzyme list, placed on PMN pathways by enzyme name (computationally predicted pathway/genome database)

Identifier: THRESYN-PWY
Pathway class: L-threonine Biosynthesis
Sub-pathways: L-aspartate biosynthesis; L-threonine biosynthesis; L-homoserine biosynthesis
Evidence in the reference record: computational

Summary (from the reference record of this pathway):
In AraCyc: The gene(s) encoding for the enzymes involved in threonine biosynthesis in Arabidopsis thaliana and other plants have been cloned followed by subsequent enzyme purification and identification of their functions [PMID 009501134] [PMID 9636674] [PMID 10429206]. The computational assignments of enzymes and genes to the pathway remain to be validated. In the meantime, more information on curated enzymes from other species can be obtained by clicking on the unification link for this pathway in MetaCyc (see below).

Reactions in order:
[L-aspartate biosynthesis]
1. oxaloacetate + L-glutamate <=> L-aspartate + 2-oxoglutarate (EC 2.6.1.1; ASPAMINOTRANS-RXN)
   enzyme: aspartate transaminase, encoded by Oropetium_20150105_19007, Oropetium_20150105_19006, Oropetium_20150105_04514, Oropetium_20150105_17678
   enzyme: aspartate aminotransferase, encoded by Oropetium_20150105_12587
[L-homoserine biosynthesis]
2. L-aspartate + ATP => L-aspartyl-4-phosphate + ADP (EC 2.7.2.4; ASPARTATEKIN-RXN)
   enzyme: aspartate kinase, encoded by Oropetium_20150105_23538, Oropetium_20150105_25968, Oropetium_20150105_25964, Oropetium_20150105_25965, Oropetium_20150105_25966, Oropetium_20150105_09844, Oropetium_20150105_25304, Oropetium_20150105_25306, Oropetium_20150105_25308
3. L-aspartyl-4-phosphate + NADPH + H+ <=> L-aspartate 4-semialdehyde + phosphate + NADP+ (EC 1.2.1.11; ASPARTATE-SEMIALDEHYDE-DEHYDROGENASE-RXN)
   enzyme: aspartate-semialdehyde dehydrogenase, encoded by Oropetium_20150105_27118, Oropetium_20150105_07641
4. L-aspartate 4-semialdehyde + NAD(P)H + H+ => L-homoserine + NAD(P)+ (EC 1.1.1.3; HOMOSERDEHYDROG-RXN)
   enzyme: homoserine dehydrogenase, encoded by Oropetium_20150105_27744, Oropetium_20150105_25968, Oropetium_20150105_25964, Oropetium_20150105_25965, Oropetium_20150105_25966, Oropetium_20150105_25768, Oropetium_20150105_25304, Oropetium_20150105_25306, Oropetium_20150105_25308
[L-threonine biosynthesis]
5. L-homoserine + ATP => H+ + O-phospho-L-homoserine + ADP (EC 2.7.1.39; HOMOSERKIN-RXN)
   enzyme: homoserine kinase, encoded by Oropetium_20150105_26398
6. O-phospho-L-homoserine + H2O => phosphate + L-threonine (EC 4.2.3.1; THRESYN-RXN)
   enzyme: threonine synthase, encoded by Oropetium_20150105_03988, Oropetium_20150105_11516

Genes (21): Oropetium_20150105_19007, Oropetium_20150105_19006, Oropetium_20150105_04514, Oropetium_20150105_12587, Oropetium_20150105_17678, Oropetium_20150105_23538, Oropetium_20150105_25968, Oropetium_20150105_25964, Oropetium_20150105_25965, Oropetium_20150105_25966, Oropetium_20150105_09844, Oropetium_20150105_25304, Oropetium_20150105_25306, Oropetium_20150105_25308, Oropetium_20150105_27118, Oropetium_20150105_07641, Oropetium_20150105_27744, Oropetium_20150105_25768, Oropetium_20150105_26398, Oropetium_20150105_03988, Oropetium_20150105_11516
